23S rRNA modification in Anthocerotibacter panamensis C109

Genome GCF_018389385.1 (Cyanobacteriota); 6 of 12 orthologous groups present.

- RlmH, 23S rRNA pseudoU1915 N3-methylase RlmH (COG1576; EC 2.1.1.177): IL331_RS16195 (WP_218080403.1, 149 aa)
  pseudouridine(1915) in 23S rRNA + S-adenosyl-L-methionine = N(3)-methylpseudouridine(1915) in 23S rRNA + S-adenosyl-L-homocysteine + H(+)
- RlmK, 23S rRNA G2069 N7-methylase RlmK or C1962 C5-methylase RlmI (COG1092; EC 2.1.1.264): IL331_RS19440 (WP_218081008.1, 405 aa)
  guanosine(2069) in 23S rRNA + S-adenosyl-L-methionine = N(2)-methylguanosine(2069) in 23S rRNA + S-adenosyl-L-homocysteine + H(+)
- RlmL, 23S rRNA G2445 N2-methylase RlmL (COG0116; EC 2.1.1.173): IL331_RS14565 (WP_245395476.1, 375 aa)
  guanosine(2445) in 23S rRNA + S-adenosyl-L-methionine = N(2)-methylguanosine(2445) in 23S rRNA + S-adenosyl-L-homocysteine + H(+)
- RlmN, 23S rRNA A2503 and tRNA A37 adenine C2-methylase RlmN (COG0820; EC 2.1.1.192): IL331_RS07630 (WP_218082515.1, 351 aa)
  (1) adenosine(2503) in 23S rRNA + 2 reduced [2Fe-2S]-[ferredoxin] + 2 S-adenosyl-L-methionine = 2-methyladenosine(2503) in 23S rRNA + 5'-deoxyadenosine + L-methionine + 2 oxidized [2Fe-2S]-[ferredoxin] + S-adenosyl-L-homocysteine. (2) adenosine(37) in tRNA + 2 reduced [2Fe-2S]-[ferredoxin] + 2 S-adenosyl-L-methionine = 2-methyladenosine(37) in tRNA + 5'-deoxyadenosine + L-methionine + 2 oxidized [2Fe-2S]-[ferredoxin] + S-adenosyl-L-homocysteine
- RlhA, 23S rRNA C2501 and tRNA U34 5'-hydroxylation protein RlhA/YrrN/YrrO (COG0826): IL331_RS01395 (WP_245395556.1, 831 aa)
- RluA, 23S rRNA- or tRNA-specific pseudouridine synthase RluA (COG0564; EC 5.4.99.28;EC 5.4.99.29): IL331_RS08765 (WP_218082724.1, 301 aa), IL331_RS11050 (WP_218079450.1, 306 aa)
  uridine(32) in tRNA = pseudouridine(32) in tRNA; uridine(746) in 23S rRNA = pseudouridine(746) in 23S rRNA
Not found in this genome: RlmE (COG0293), RlmF (COG3129), RlmJ (COG2961), RlmM (COG2933), MrnC (COG1939), YhaM (COG3481)
